Sphingolipid metabolism in Sporothrix brasiliensis 5110

Class: Lipid metabolism. Proteins placed by automatic annotation (unreviewed entries).

Member: sphingolipid 4-desaturase (EC 1.14.19.17). Genes: SPBR_05058 (A0A0C2ISJ0)
  an N-acylsphinganine + 2 Fe(II)-[cytochrome b5] + O2 + 2 H(+) = an N-acylsphing-4-enine + 2 Fe(III)-[cytochrome b5] + 2 H2O [RHEA:46544]
Other members. Genes: SPBR_04864 (A0A0C2F7X2)
